Organism: Micromonas commoda
Source: MapMan bin assignment (PLAZA 5.0)

Genes assigned to this bin (1):
- MCO02G016

MapMan bin: Lipid metabolism > lipid degradation > sphingolipid degradation > sphingosine kinase
Identifier: 5.7.5.3
Parent bin: Lipid metabolism > lipid degradation > sphingolipid degradation
